A KEGG organism pathway
Organism: Sinorhizobium terangae (Prokaryotes > Bacteria > Alphaproteobacteria > Sinorhizobium)
Derived from the reference map by orthology, which does not show that the pathway is active here.

## Reaction sequence 1
1) Propanoyl-CoA => (S)-Methylmalonyl-CoA. ATP + Propanoyl-CoA + HCO3- <=> ADP + Orthophosphate + (S)-Methylmalonyl-CoA (R01859, EC 6.4.1.3). Catalysed by propionyl-CoA carboxylase alpha subunit: QA637_27375; propionyl-CoA carboxylase beta subunit: QA637_27365.
2) (S)-Methylmalonyl-CoA <=> (R)-Methylmalonyl-CoA. (R)-Methylmalonyl-CoA <=> (S)-Methylmalonyl-CoA (R02765, EC 5.1.99.1). Catalysed by methylmalonyl-CoA/ethylmalonyl-CoA epimerase: mce (QA637_04565).
3) (R)-Methylmalonyl-CoA <=> Succinyl-CoA (R00833, EC 5.4.99.2). Catalysed by methylmalonyl-CoA mutase: scpA (QA637_27380).

## Further reactions
  Propenoyl-CoA <=> 3-Hydroxypropionyl-CoA. 3-Hydroxypropionyl-CoA <=> Propenoyl-CoA + H2O (R03045, EC 4.2.1.17). Catalysed by enoyl-CoA hydratase: QA637_18695; 3-hydroxyacyl-CoA dehydrogenase / enoyl-CoA hydratase / 3-hydroxybutyryl-CoA epimerase: QA637_00790, QA637_24315.
  3-Oxopropanoate => Acetyl-CoA. 3-Oxopropanoate + CoA + NAD+ <=> Acetyl-CoA + CO2 + NADH + H+ (R00705, EC 1.2.1.18, 1.2.1.27). Catalysed by malonate-semialdehyde dehydrogenase (acetylating) / methylmalonate-semialdehyde dehydrogenase: QA637_01675.
  3-Oxopropanoate => Acetyl-CoA. 3-Oxopropanoate + CoA + NADP+ <=> Acetyl-CoA + CO2 + NADPH + H+ (R00706, EC 1.2.1.18). Catalysed by malonate-semialdehyde dehydrogenase (acetylating) / methylmalonate-semialdehyde dehydrogenase: QA637_01675.
  Propanoyl-CoA <=> Propionyladenylate. Propionyladenylate + CoA <=> AMP + Propanoyl-CoA (R00926, EC 6.2.1.1, 6.2.1.17). Catalysed by acetyl-CoA synthetase: QA637_13350, acs (QA637_16620), acs (QA637_25140); propionyl-CoA synthetase: QA637_16630.
  Propionyladenylate <=> Propanoate. ATP + Propanoate <=> Diphosphate + Propionyladenylate (R01354, EC 6.2.1.1, 6.2.1.17). Catalysed by acetyl-CoA synthetase: QA637_13350, acs; propionyl-CoA synthetase: QA637_16630.
  Propanoate <=> Propanoyl-CoA. ATP + Propanoate + CoA <=> ADP + Orthophosphate + Propanoyl-CoA (R00920, EC 6.2.1.13). Catalysed by acetate---CoA ligase (ADP-forming): QA637_06560.
  Propanoyl phosphate <=> Propanoyl-CoA. Propanoyl-CoA + Orthophosphate <=> Propanoyl phosphate + CoA (R00921, EC 2.3.1.8). Catalysed by phosphate acetyltransferase: QA637_24145.
  Thiamin diphosphate + 2-Oxobutanoate => 2-(alpha-Hydroxypropyl)thiamine diphosphate. 2-Oxobutanoate + Thiamin diphosphate <=> 2-(alpha-Hydroxypropyl)thiamine diphosphate + CO2 (R10996, EC 1.2.4.4). Catalysed by 2-oxoisovalerate dehydrogenase E1 component subunit alpha: QA637_14855; 2-oxoisovalerate dehydrogenase E1 component subunit beta: QA637_14860.
  2-(alpha-Hydroxypropyl)thiamine diphosphate + Enzyme N6-(lipoyl)lysine <=> Enzyme N6-(S-propyldihydrolipoyl)lysine + Thiamin diphosphate (R10997, EC 1.2.4.4). Catalysed by 2-oxoisovalerate dehydrogenase E1 component subunit alpha: QA637_14855; 2-oxoisovalerate dehydrogenase E1 component subunit beta: QA637_14860.
  Enzyme N6-(S-propyldihydrolipoyl)lysine => Enzyme N6-(dihydrolipoyl)lysine + Propanoyl-CoA. Propanoyl-CoA + Enzyme N6-(dihydrolipoyl)lysine <=> CoA + Enzyme N6-(S-propyldihydrolipoyl)lysine (R10998, EC 2.3.1.168). Catalysed by 2-oxoisovalerate dehydrogenase E2 component (dihydrolipoyl transacylase): QA637_14865.
  Enzyme N6-(dihydrolipoyl)lysine => Enzyme N6-(lipoyl)lysine. Enzyme N6-(dihydrolipoyl)lysine + NAD+ <=> Enzyme N6-(lipoyl)lysine + NADH + H+ (R07618, EC 1.8.1.4). Catalysed by dihydrolipoyl dehydrogenase: lpdA (QA637_05465), lpdA (QA637_14870), lpdA (QA637_15495).
  Propanoate <=> Propanoyl phosphate. ATP + Propanoate <=> ADP + Propanoyl phosphate (R01353, EC 2.7.2.1). Catalysed by acetate kinase: QA637_24140.
  3-Oxopropanoate <=> beta-Alanine. L-Alanine + 3-Oxopropanoate <=> Pyruvate + beta-Alanine (R00907, EC 2.6.1.18). Catalysed by beta-alanine--pyruvate transaminase: QA637_12020, QA637_16455.
  beta-Alanine <=> 3-Oxopropanoate. beta-Alanine + 2-Oxoglutarate <=> 3-Oxopropanoate + L-Glutamate (R00908, EC 2.6.1.19). Catalysed by 4-aminobutyrate aminotransferase: QA637_24125.
  Acetyl-CoA => Malonyl-CoA. ATP + Acetyl-CoA + HCO3- <=> ADP + Orthophosphate + Malonyl-CoA (R00742, EC 6.4.1.2). Catalysed by acetyl-CoA carboxylase, biotin carboxylase subunit: accC (QA637_04770); acetyl-CoA carboxylase carboxyl transferase subunit alpha: QA637_13605; acetyl-CoA carboxylase carboxyl transferase subunit beta: accD (QA637_16860); acetyl-CoA carboxylase biotin carboxyl carrier protein: accB (QA637_04775).
  (S)-Methylmalonate semialdehyde => Propanoyl-CoA. (S)-Methylmalonate semialdehyde + CoA + NAD+ <=> Propanoyl-CoA + CO2 + NADH + H+ (R00935, EC 1.2.1.27). Catalysed by malonate-semialdehyde dehydrogenase (acetylating) / methylmalonate-semialdehyde dehydrogenase: QA637_01675.
  Succinate <=> Succinyl-CoA. ATP + Succinate + CoA <=> ADP + Orthophosphate + Succinyl-CoA (R00405, EC 6.2.1.5). Catalysed by succinyl-CoA synthetase alpha subunit: sucD (QA637_15535); succinyl-CoA synthetase beta subunit: sucC (QA637_15540).
  Glycerone phosphate => Methylglyoxal. Glycerone phosphate <=> Methylglyoxal + Orthophosphate (R01016, EC 4.2.3.3). Catalysed by methylglyoxal synthase: QA637_17510.

This pathway is Propanoate metabolism - Sinorhizobium terangae.
KEGG pathway steg00640
Class: Metabolism > Carbohydrate metabolism

## Modules complete in this genome
  Propanoyl-CoA metabolism, propanoyl-CoA => succinyl-CoA (M00741)
